Organism: Novosphingobium mathurense. Proteins placed by automatic annotation (unreviewed entries).

Sub-pathway: L-leucine from 3-methyl-2-oxobutanoate
Step 1 of 4: 2-isopropylmalate synthase (EC 2.3.3.13). Genes: leuA (SAMN06295987_101655, A0A1U6GW23)
  3-methyl-2-oxobutanoate + acetyl-CoA + H2O = (2S)-2-isopropylmalate + CoA + H(+) [RHEA:21524]
Step 2 of 4: 3-isopropylmalate dehydratase (EC 4.2.1.33). Genes: leuC (SAMN06295987_102789, A0A1U6HMV4), leuD (SAMN06295987_102787, A0A1U6HN01)
  (2R,3S)-3-isopropylmalate = (2S)-2-isopropylmalate [RHEA:32287]
Step 3 of 4: 3-isopropylmalate dehydrogenase (EC 1.1.1.85). Genes: leuB (SAMN06295987_101465, A0A1U6GU63)
  (2R,3S)-3-isopropylmalate + NAD(+) = 4-methyl-2-oxopentanoate + CO2 + NADH [RHEA:32271]
Step 4 of 4: branched-chain-amino-acid transaminase (EC 2.6.1.42). Genes: SAMN06295987_101456 (A0A1U6GU54)
  L-isoleucine + 2-oxoglutarate = (S)-3-methyl-2-oxopentanoate + L-glutamate [RHEA:24801]
  L-leucine + 2-oxoglutarate = 4-methyl-2-oxopentanoate + L-glutamate [RHEA:18321]
  L-valine + 2-oxoglutarate = 3-methyl-2-oxobutanoate + L-glutamate [RHEA:24813]

Pathway: L-leucine biosynthesis (amino-acid biosynthesis) in Novosphingobium mathurense.
